One subsystem of Path2Models BMID000000141346, a genome-scale metabolic model of Oryza sativa subsp. japonica: 6 reactions and 12 genes.
The model assigns no subsystems; reactions are grouped by the KEGG pathway of their KEGG reaction, so a group may be only a fragment of its pathway. Arrows are two-way because the pipeline did not curate directions.

1. Glutathione: 15-HPETE oxidoreductase, EC 1.11.1.9
   15(S)-HPETE(1-) + 2 glutathione <=> glutathione disulfide(2-) + H2O + 15(S)-HETE(1-)  (intracellular)
   Genes: LOC4330235 or LOC4332876 or LOC4336627 or LOC4340341
   KEGG R07035

2. Glutathione: 5-HPETE oxidoreductase, EC 1.11.1.9
   2 glutathione + 5(S)-HPTE <=> glutathione disulfide(2-) + H2O + 5-hydroxy-6E,8Z,11Z,14Z-icosatetraenoate  (intracellular)
   Genes: LOC4330235 or LOC4332876 or LOC4336627 or LOC4340341
   KEGG R07034

3. Phosphatidylcholine 2-acylhydrolase, EC 3.1.1.4
   arachidonate + 1-acylglycerophosphocholine <=> a 1,2-diacyl-sn-glycero-3-phosphocholine + H2O  (intracellular)
   Genes: LOC4327023 or LOC4333862 or LOC4334536
   KEGG R01317

4. (7E,9E,11Z,14Z)-(5S,6S)-5,6-Epoxyicosa-7,9,11,14-tetraenoate hydrolase, EC 3.3.2.6
   H2O + leukotriene A4(1-) <=> leukotriene B4(1-)  (intracellular)
   Genes: LOC4334583
   KEGG R03057

5. (5-Glutamyl)-peptide:amino-acid 5-glutamyltransferase, EC 2.3.2.2
   H(+) + an L-amino acid + leukotriene C4 <=> 5-L-glutamyl amino acid + leukotriene D4  (intracellular)
   Genes: LOC4324525 or LOC4324526 or LOC4336033
   KEGG R03867

6. (5Z,13E)-(15S)-9alpha,11alpha-epidioxy-15-hydroxyprosta-5,13- dienoate E-isomerase, EC 5.3.99.3
   prostaglandin H2(1-) <=> prostaglandin E2  (intracellular)
   Genes: LOC4335293
   KEGG R02265

Subsystem: Arachidonic acid metabolism